L-arabinan degradation in Massilia violaceinigra

Class: Glycan metabolism. Proteins placed by automatic annotation (unreviewed entries).

Other members. Genes: CR152_16135 (A0A2D2DLM2)
